A KEGG organism pathway
Organism: Bos taurus (cow) (Eukaryotes > Animals > Mammals > Artiodactyla)
Projected from a reference pathway through KEGG orthologs, so not all of it need apply to this organism.

[Genes]
- TYRO3 (788224): tyrosine-protein kinase receptor TYRO3 precursor [K05116; EC 2.7.10.1]
- CD209 (513266): CD209 antigen [K06563]
- PHB1 (530409): prohibitin 1 [K17080]
- 100294726: hepatitis A virus cellular receptor 1 isoform X3 [K20413]
- 100298064: hepatitis A virus cellular receptor 1 [K20413]
- 101905194: hepatitis A virus cellular receptor 1-like [K20413]
- HAVCR1 (613999): hepatitis A virus cellular receptor 1 precursor [K20413]
- MXRA8 (522392): matrix remodeling-associated protein 8 precursor [K24402]

The pathway described above: Virion - Flavivirus and Alphavirus - Bos taurus (cow)
KEGG pathway bta03264
Class: Genetic Information Processing > Information processing in viruses
